MapMan bin: Coenzyme metabolism > prenylquinone biosynthesis > plastoquinone biosynthesis > homogentisate solanesyltransferase (HST)
Species: Sequoiadendron giganteum
Database: MapMan bin assignment (PLAZA 5.0)
Identifier: 7.8.4.1
Parent bin: Coenzyme metabolism > prenylquinone biosynthesis > plastoquinone biosynthesis

Genes assigned to this bin (1):
- SEGI_20252
